Pathway: Nicotinate and nicotinamide metabolism - Billgrantia antri
KEGG pathway hsv00760
Organism: Billgrantia antri (Prokaryotes > Bacteria > other Gammaproteobacteria > Billgrantia)
Genes are placed on KEGG's reference pathway by orthology. The organism may not use every step.
Class: Metabolism > Metabolism of cofactors and vitamins

## NAD biosynthesis, aspartate => quinolinate => NAD (module M00115, complete in this genome)
Step 1: L-Aspartate => Iminoaspartate. L-Aspartate + Oxygen <=> Iminoaspartate + Hydrogen peroxide (R00481, EC 1.4.3.16). Catalysed by L-aspartate oxidase: nadB (HNO53_13105).
Step 2: Iminoaspartate => Quinolinate. Quinolinate + 2 H2O + Orthophosphate <=> Iminoaspartate + Glycerone phosphate (R04292, EC 2.5.1.72). Catalysed by quinolinate synthase: nadA (HNO53_04150).
Step 3: Quinolinate => Nicotinate D-ribonucleotide. Nicotinate D-ribonucleotide + Diphosphate + CO2 <=> Quinolinate + 5-Phospho-alpha-D-ribose 1-diphosphate (R03348, EC 2.4.2.19). Catalysed by nicotinate-nucleotide pyrophosphorylase (carboxylating): HNO53_04250.
Step 4: Nicotinate D-ribonucleotide <=> Deamino-NAD+. ATP + Nicotinate D-ribonucleotide <=> Diphosphate + Deamino-NAD+ (R03005, EC 2.7.7.1, 2.7.7.18). Catalysed by nicotinate-nucleotide adenylyltransferase: nadD (HNO53_13495); bifunctional NMN adenylyltransferase/nudix hydrolase: HNO53_10000.
Step 5: Deamino-NAD+ => NAD+. ATP + Deamino-NAD+ + Ammonia <=> AMP + Diphosphate + NAD+ (R00189, EC 6.3.1.5). Catalysed by NAD+ synthase: nadE (HNO53_14255). Alternatively: ATP + Deamino-NAD+ + L-Glutamine + H2O <=> AMP + Diphosphate + NAD+ + L-Glutamate (R00257, EC 6.3.5.1). Catalysed by NAD+ synthase (glutamine-hydrolysing): HNO53_18825.

## Nicotinate degradation, nicotinate => fumarate (module M00622, complete in this genome)
Step 1: Nicotinate => 6-Hydroxynicotinate. Nicotinate + H2O + 2 Ferricytochrome <=> 6-Hydroxynicotinate + 2 Ferrocytochrome + 2 H+ (R09473, EC 1.17.2.1). Catalysed by nicotinate dehydrogenase subunit A: HNO53_05750; nicotinate dehydrogenase subunit B: HNO53_05745, HNO53_05780.
Step 2: 6-Hydroxynicotinate => 2,5-Dihydroxypyridine. 6-Hydroxynicotinate + NADH + Oxygen + H+ <=> 2,5-Dihydroxypyridine + NAD+ + CO2 + H2O (R08764, EC 1.14.13.114). Catalysed by 6-hydroxynicotinate 3-monooxygenase: HNO53_05755.
Step 3: 2,5-Dihydroxypyridine => N-Formylmaleamic acid. 2,5-Dihydroxypyridine + Oxygen <=> N-Formylmaleamic acid (R09125, EC 1.13.11.9). Catalysed by 2,5-dihydroxypyridine 5,6-dioxygenase: HNO53_05730.
Step 4: N-Formylmaleamic acid => Maleamate. N-Formylmaleamic acid + H2O <=> Maleamate + Formate (R09126, EC 3.5.1.106). Catalysed by N-formylmaleamate deformylase: HNO53_05760.
Step 5: Maleamate => Maleic acid. Maleic acid + Ammonia <=> Maleamate + H2O (R03540, EC 3.5.1.107). Catalysed by maleamate amidohydrolase: HNO53_05770.
Step 6: Maleic acid <=> Fumarate (R01087, EC 5.2.1.1). Catalysed by maleate isomerase: HNO53_05765.

## Further reactions
  Succinate semialdehyde => Succinate. Succinate semialdehyde + NAD+ + H2O <=> Succinate + NADH + H+ (R00713, EC 1.2.1.16). Catalysed by succinate-semialdehyde dehydrogenase / glutarate-semialdehyde dehydrogenase: HNO53_07375, HNO53_13585.
  Succinate semialdehyde => Succinate. Succinate semialdehyde + NADP+ + H2O <=> Succinate + NADPH + H+ (R00714, EC 1.2.1.16, 1.2.1.79). Catalysed by succinate-semialdehyde dehydrogenase / glutarate-semialdehyde dehydrogenase: HNO53_07375, HNO53_13585.
  Nicotinate D-ribonucleotide <=> Nicotinate. Nicotinate D-ribonucleotide + Diphosphate + ADP + Orthophosphate <=> Nicotinate + 5-Phospho-alpha-D-ribose 1-diphosphate + ATP + H2O + H+ (R01724, EC 6.3.4.21). Catalysed by nicotinate phosphoribosyltransferase: pncB (HNO53_05830).
  Nicotinate D-ribonucleotide => Nicotinate D-ribonucleoside. Nicotinate D-ribonucleotide + H2O <=> Nicotinate D-ribonucleoside + Orthophosphate (R03346, EC 3.1.3.5). Catalysed by 5'-nucleotidase: HNO53_17280; 5'/3'-nucleotidase: surE (HNO53_15990).
  Nicotinate D-ribonucleoside <=> Nicotinate. Nicotinate D-ribonucleoside + Orthophosphate <=> Nicotinate + alpha-D-Ribose 1-phosphate + H+ (R02295, EC 2.4.2.1). Catalysed by purine-nucleoside phosphorylase: deoD (HNO53_00855).
  Deamino-NAD+ => Nicotinate D-ribonucleotide. Deamino-NAD+ + H2O <=> AMP + Nicotinate D-ribonucleotide (R03004, EC 3.6.1.22, 3.6.1.9). Catalysed by NAD+ diphosphatase: nudC (HNO53_10440); nucleoside triphosphate diphosphatase: mazG (HNO53_08590).
  NAD+ => Nicotinamide D-ribonucleotide. NAD+ + H2O <=> AMP + Nicotinamide D-ribonucleotide (R00103, EC 3.6.1.22, 3.6.1.9). Catalysed by NAD+ diphosphatase: nudC; nucleoside triphosphate diphosphatase: mazG.
  Nicotinamide D-ribonucleotide <=> NAD+. ATP + Nicotinamide D-ribonucleotide <=> Diphosphate + NAD+ (R00137, EC 2.7.7.1, 2.7.7.18). Catalysed by nicotinate-nucleotide adenylyltransferase: nadD; bifunctional NMN adenylyltransferase/nudix hydrolase: HNO53_10000.
  NAD+ => NADP+. ATP + NAD+ <=> ADP + NADP+ (R00104, EC 2.7.1.23). Catalysed by NAD+ kinase: HNO53_14450.
  NAD+ <=> NADP+. NADPH + NAD+ <=> NADP+ + NADH (R00112, EC 1.6.1.1). Catalysed by NAD(P) transhydrogenase: sthA (HNO53_13335).
  NAD+ => Nicotinamide. NAD+ + Histone N6-acetyl-L-lysine + H2O <=> Nicotinamide + Histone-L-lysine + O-Acetyl-ADP-ribose + H+ (R10633, EC 2.3.1.286). Catalysed by NAD-dependent protein deacetylase/lipoamidase: HNO53_18120.
  NAD+ => Nicotinamide. NAD+ + Protein N6-acetyl-L-lysine + H2O <=> Nicotinamide + Protein lysine + O-Acetyl-ADP-ribose + H+ (R10634, EC 2.3.1.286). Catalysed by NAD-dependent protein deacetylase/lipoamidase: HNO53_18120.
  NAD+ <=> NADP+. NADPH + NAD+ + H+ <=> NADP+ + NADH + H+ (R13176, EC 7.1.1.1). Catalysed by proton-translocating NAD(P)+ transhydrogenase subunit alpha: HNO53_15095; proton-translocating NAD(P)+ transhydrogenase subunit beta: HNO53_15090.
  Nicotinamide D-ribonucleotide => Nicotinate D-ribonucleotide. Nicotinamide D-ribonucleotide + H2O <=> Nicotinate D-ribonucleotide + Ammonia (R02322, EC 3.5.1.42). Catalysed by nicotinamide-nucleotide amidase: HNO53_02705.
  Nicotinamide D-ribonucleotide => Nicotinamide-beta-riboside. Nicotinamide D-ribonucleotide + H2O <=> Nicotinamide-beta-riboside + Orthophosphate (R02323, EC 3.1.3.5). Catalysed by 5'-nucleotidase: HNO53_17280; 5'/3'-nucleotidase: surE.
  Nicotinamide-beta-riboside <=> Nicotinamide. Nicotinamide-beta-riboside + Orthophosphate <=> Nicotinamide + alpha-D-Ribose 1-phosphate (R02294, EC 2.4.2.1). Catalysed by purine-nucleoside phosphorylase: deoD.

## Modules complete in this genome
  NAD biosynthesis, aspartate => quinolinate => NAD (M00115)
  Nicotinate degradation, nicotinate => fumarate (M00622)
